Protein homeostasis > ubiquitin-proteasome system > ubiquitin-fold protein conjugation > Cullin-based ubiquitylation complexes > CUL3-BTB E3 ubiquitin ligase complexes > BTB/POZ substrate adaptor activities > substate adaptor (FBL)
Chenopodium quinoa, MapMan bin assignment (PLAZA 5.0)

Identifier: 19.2.2.8.2.2.3
Parent bin: Protein homeostasis > ubiquitin-proteasome system > ubiquitin-fold protein conjugation > Cullin-based ubiquitylation complexes > CUL3-BTB E3 ubiquitin ligase complexes > BTB/POZ substrate adaptor activities

Genes assigned to this bin (1):
- AUR62028585
